A KEGG organism pathway
Organism: Lentisphaerae bacterium WC36 (Prokaryotes > Bacteria > Lentisphaerota > unclassified Lentisphaerota)
The steps and any description are KEGG's general ones. This genome's genes are matched to them by orthology.
Only part of this genome's gene assignments is listed here.

Interactions and regulation (reference wiring, genes placed by orthology):
- thiI binds thiF.
- thiS activates thiF.

Genes:
- mnmA (LJT99_03545): tRNA-uridine 2-sulfurtransferase [K00566; EC 2.8.1.13]
- thiF (LJT99_11395): sulfur carrier protein ThiS adenylyltransferase [K03148; EC 2.7.7.73]
- thiI (LJT99_13475): tRNA uracil 4-sulfurtransferase [K03151; EC 2.8.1.4]
- thiS (LJT99_08795): sulfur carrier protein [K03154]

The pathway described above: Sulfur relay system - Lentisphaerae bacterium WC36
KEGG pathway lbac04122
Class: Genetic Information Processing > Folding, sorting and degradation

Ubiquitin and ubiquitin-like proteins (Ubls) are signalling messengers that control many cellular functions, such as cell proliferation, apoptosis, and DNA repair. It is suggested that Ub-protein modification evolved from prokaryotic sulfurtransfer systems. Molybdenum cofactor (Moco) and thiamin are sulfur-containing cofactors whose biosynthesis includes a key sulfur transfer step that uses unique sulfur carrier proteins, MoaD and ThiS. Ubiquitin, MoaD, and ThiS are all structurally related proteins whose C-termini are activated through adenylation by homologous E1-like enzymes. s2T biosynthesis may share similar chemistry with Moco and thiamin synthesis. In Saccharomyces cerevisiae, Urm1 and Uba4 function as part of a ubl protein conjugation system, though they have sequence homology to bacterial sulfur-transfer enzymes and the ability to function in sulfur transfer.
